Pentose and glucuronate interconversions in Arsenicicoccus cauae
Subsystem of 2663847.3 (emmamglass/ProbioticsAndWomensHealth), a genome-scale metabolic model of Arsenicicoccus cauae. It holds 5 reactions and 6 genes.
The model file names no subsystems; reactions are grouped by the subsystem or pathway that their identifiers have in BiGG, VMH, KEGG or MetaCyc, so a group may be only a fragment of its pathway.
Gene identifiers with a prefix, such as sld:T261_0279, appear to be sequence matches in KEGG and can belong to other species.

- 2,5-Dioxopentanoate + H2O + NADP <-> 2-Oxoglutarate + NADPH + 2 H+ in the cytosol. 2,5-dioxopentanoate:NADP+ 5-oxidoreductase (EC 1.2.1.26, 1.2.1.3), encoded by sld:T261_0279 or ara:Arad_12216.
- 2-keto-3-deoxygluconate + NAD <-> 2,5-Diketo-3-deoxy-D-gluconate + NADH + H+ in the cytosol. 2-Dehydro-3-deoxy-D-gluconate:NAD+ 5-oxidoreductase (EC 1.1.1.125, 1.1.1.127), encoded by hmu:Hmuk_1466.
- beta-D-Xylose + NADP <-> D-Xylonolactone + NADPH + H+ in the cytosol. D-xylose:NADP+ 1-oxidoreductase (EC 1.1.1.179), encoded by ppy:PPE_00921.
- D-Altronate + NAD <-> D-Tagaturonate + NADH + H+ in the cytosol. D-Altronate:NAD+ 3-oxidoreductase (EC 1.1.1.58), encoded by sbu:SpiBuddy_3010.
- UTP + Glucose-1-phosphate <-> PPi + UDP-glucose in the cytosol. GALU (EC 2.7.7.9), encoded by ars:ADJ73_16305.

Genes: sld:T261_0279, ara:Arad_12216, hmu:Hmuk_1466, ppy:PPE_00921, sbu:SpiBuddy_3010, ars:ADJ73_16305